# Methane metabolism - Paracoccus tegillarcae
KEGG pathway paro00680
Organism: Paracoccus tegillarcae (Prokaryotes > Bacteria > Alphaproteobacteria > Paracoccus)
Genes are placed on KEGG's reference pathway by orthology. The organism may not use every step.
Class: Metabolism > Energy metabolism

Methane is metabolized principally by methanotrophs and methanogens in the global carbon cycle. Methanotrophs consume methane as the only source of carbon, while methanogens produce methane as a metabolic byproduct. Methylotrophs, which are microorganisms that can obtain energy for growth by oxidizing one-carbon compounds, such as methanol and methane, are situated between methanotrophs and methanogens. Methanogens can obtain energy for growth by converting a limited number of substrates to methane under anaerobic conditions. Three types of methanogenic pathways are known: CO2 to methane, methanol to methane, and acetate to methane. Methanogens use 2-mercaptoethanesulfonate (CoM; coenzyme M) as the terminal methyl carrier in methanogenesis and have four enzymes for CoM biosynthesis. Coenzyme B-Coenzyme M heterodisulfide reductase (Hdr), requiring for the final reaction steps of methanogenic pathway, is divided into two types: cytoplasmic HdrABC in most methanogens and membrane-bound HdrED in Methanosarcina species. In methanotrophs and methyltrophs methane is oxidized to form formaldehyde, which is at the diverging point for further oxidation to CO2 for energy source and assimilation for biosynthesis. There are three pathways that convert formaldehyde to C2 or C3 compounds: serine pathway, ribulose monophosphate pathway, and xylulose monophosphate pathway. The first two pathways are found in prokaryotes and the third is found in yeast. As a special case of methylotrophs, various amines can be used as carbon sources in trimethylamine metabolism.

## Serine biosynthesis, glycerate-3P => serine (module M00020, complete in this genome)
Step 1: 3-Phospho-D-glycerate => 3-Phosphonooxypyruvate. 3-Phospho-D-glycerate + NAD+ <=> 3-Phosphonooxypyruvate + NADH + H+ (R01513, EC 1.1.1.95). Catalysed by D-3-phosphoglycerate dehydrogenase / 2-oxoglutarate reductase: CUV01_06980.
Step 2: 3-Phosphonooxypyruvate => O-Phospho-L-serine. O-Phospho-L-serine + 2-Oxoglutarate <=> 3-Phosphonooxypyruvate + L-Glutamate (R04173, EC 2.6.1.52). Catalysed by phosphoserine aminotransferase: CUV01_06985.
Step 3: O-Phospho-L-serine => L-Serine. O-Phospho-L-serine + H2O <=> L-Serine + Orthophosphate (R00582, EC 3.1.3.3). Catalysed by phosphoserine phosphatase: serB (CUV01_06995).

## Formaldehyde assimilation, serine pathway (module M00346, partly present)
Step 1: Glycine => L-Serine. 5,10-Methylenetetrahydrofolate + Glycine + H2O <=> Tetrahydrofolate + L-Serine (R00945, EC 2.1.2.1). Catalysed by glycine hydroxymethyltransferase: glyA (CUV01_13230), glyA (CUV01_14820).
Step 2: L-Serine => Hydroxypyruvate. L-Serine + Glyoxylate <=> Hydroxypyruvate + Glycine (R00588, EC 2.6.1.45). Catalysed by alanine-glyoxylate transaminase / serine-glyoxylate transaminase / serine-pyruvate transaminase: CUV01_05195.
Step 3: Hydroxypyruvate => D-Glycerate. Reaction R01388. No gene is listed for this step.
Step 4: D-Glycerate => 2-Phospho-D-glycerate. D-Glycerate + ATP <=> 2-Phospho-D-glycerate + ADP (R08572, EC 2.7.1.165). Catalysed by glycerate 2-kinase: CUV01_11410.
Step 5: 2-Phospho-D-glycerate <=> Phosphoenolpyruvate. 2-Phospho-D-glycerate <=> Phosphoenolpyruvate + H2O (R00658, EC 4.2.1.11). Catalysed by enolase 1/2/3: CUV01_16550.
Step 6: Phosphoenolpyruvate => Oxaloacetate. Reaction R00345. No gene is listed for this step.
Step 7: Oxaloacetate => (S)-Malate. (S)-Malate + NAD+ <=> Oxaloacetate + NADH + H+ (R00342, EC 1.1.1.37). Catalysed by malate dehydrogenase: mdh (CUV01_17730).
Step 8: (S)-Malate => L-Malyl-CoA. Reaction R01256. No gene is listed for this step.
Step 9: L-Malyl-CoA => Glyoxylate. L-Malyl-CoA <=> Acetyl-CoA + Glyoxylate (R00473, EC 4.1.3.24). Catalysed by malyl-CoA/(S)-citramalyl-CoA lyase: CUV01_10870.
Step 10: Glyoxylate => Glycine. Reaction R00588 (CUV01_05195), as in step 2 of module M00346.

## Further reactions
- Acetyl phosphate <=> Acetyl-CoA. Acetyl-CoA + Orthophosphate <=> CoA + Acetyl phosphate (R00230, EC 2.3.1.8). Catalysed by phosphate acetyltransferase: pta (CUV01_00560).
- Acetate <=> Acetyl-CoA. ATP + Acetate + CoA <=> AMP + Diphosphate + Acetyl-CoA (R00235, EC 6.2.1.1). Catalysed by acetyl-CoA synthetase: CUV01_01645, acs (CUV01_12725).
- (2R)-3-Sulfolactate => 3-Sulfopyruvate. (2R)-3-Sulfolactate + NAD+ <=> 3-Sulfopyruvate + NADH + H+ (R07136, EC 1.1.1.37). Catalysed by malate dehydrogenase: mdh.
- Trimethylamine => 2-(Methylthio)ethanesulfonate. Trimethylamine + Coenzyme M <=> 2-(Methylthio)ethanesulfonate + Dimethylamine (R09124, EC 2.1.1.250). Catalysed by trimethylamine---corrinoid protein Co-methyltransferase: CUV01_17610.
- Glycerone phosphate <=> D-Fructose 1,6-bisphosphate. D-Fructose 1,6-bisphosphate <=> Glycerone phosphate + D-Glyceraldehyde 3-phosphate (R01068, EC 4.1.2.13). Catalysed by fructose-bisphosphate aldolase, class I: CUV01_17810.
- D-Fructose 1,6-bisphosphate => D-Fructose 6-phosphate. D-Fructose 1,6-bisphosphate + H2O <=> D-Fructose 6-phosphate + Orthophosphate (R00762, EC 3.1.3.11). Catalysed by fructose-1,6-bisphosphatase II / sedoheptulose-1,7-bisphosphatase: glpX (CUV01_14070).
- D-Fructose 6-phosphate => D-Fructose 1,6-bisphosphate. ATP + D-Fructose 6-phosphate <=> ADP + D-Fructose 1,6-bisphosphate (R00756, EC 2.7.1.11). Catalysed by 6-phosphofructokinase 2: CUV01_05525.
- Methanol => Formaldehyde. Methanol + 2 Ferricytochrome cL <=> Formaldehyde + 2 Ferrocytochrome cL + 2 H+ (R01146, EC 1.1.2.10). Catalysed by lanthanide-dependent methanol dehydrogenase: CUV01_07535.
- L-Serine => 5,10-Methylenetetrahydromethanopterin. L-Serine + 5,6,7,8-Tetrahydromethanopterin <=> 5,10-Methylenetetrahydromethanopterin + Glycine + H2O (R09099, EC 2.1.2.1). Catalysed by glycine hydroxymethyltransferase: glyA.
- 2-Phospho-D-glycerate <=> 3-Phospho-D-glycerate (R01518, EC 5.4.2.12). Catalysed by 2,3-bisphosphoglycerate-independent phosphoglycerate mutase: CUV01_08665.
- Formate => CO2. Formate + NAD+ <=> H+ + CO2 + NADH (R00519, EC 1.17.1.9). Catalysed by formate dehydrogenase major subunit: CUV01_02610, CUV01_08605; formate dehydrogenase subunit gamma: CUV01_08615; formate dehydrogenase beta subunit: CUV01_02605.
- Methylamine => Formaldehyde. Methylamine + H2O + 2 Amicyanin <=> Formaldehyde + Ammonia + 2 Reduced amicyanin + 2 H+ (R00606, EC 1.4.9.1). Catalysed by quinohemoprotein amine dehydrogenase: peaA (CUV01_13130).
- Formaldehyde <=> S-(Hydroxymethyl)glutathione. Glutathione + Formaldehyde <=> S-(Hydroxymethyl)glutathione (R06982, EC 4.4.1.22). Catalysed by S-(hydroxymethyl)glutathione synthase: gfa (CUV01_07510).
- S-(Hydroxymethyl)glutathione => S-Formylglutathione. S-(Hydroxymethyl)glutathione + NAD+ <=> S-Formylglutathione + NADH + H+ (R06983, EC 1.1.1.284). Catalysed by S-(hydroxymethyl)glutathione dehydrogenase / alcohol dehydrogenase: CUV01_07515.
- S-Formylglutathione => Formate. S-Formylglutathione + H2O <=> Formate + Glutathione (R00527, EC 3.1.2.12). Catalysed by S-formylglutathione hydrolase: fghA (CUV01_07530).

## Compounds on the reference map, across all species
CO2; Pyruvate; Acetyl-CoA; Acetate; Oxaloacetate; Glycine; Glyoxylate; Formate; L-Serine; Formaldehyde; Phosphoenolpyruvate; L-Tyrosine; D-Fructose 6-phosphate; Tetrahydrofolate; Glycerone phosphate; D-Glyceraldehyde 3-phosphate; Methanol; 5,10-Methylenetetrahydrofolate; (S)-Malate; Hydroxypyruvate; Glycerone; 3-Phospho-D-glycerate; D-Ribulose 5-phosphate; Methylamine; Acetyl phosphate; D-Xylulose 5-phosphate; CO; D-Glycerate; 2-Oxoadipate; D-Fructose 1,6-bisphosphate; Tyramine; Dimethylamine; Trimethylamine; Sulfoacetaldehyde; 2-Phospho-D-glycerate; Methanofuran; Coenzyme F420; Formylmethanofuran; O-Phospho-L-serine; S-Formylglutathione; N-Methyl-L-glutamate; Reduced coenzyme F420; Trimethylamine N-oxide; 5,6,7,8-Tetrahydromethanopterin; 5-Formyl-5,6,7,8-tetrahydromethanopterin; Methane; 3-Phosphonooxypyruvate; Coenzyme M; 2-(Methylthio)ethanesulfonate; 5,10-Methenyltetrahydromethanopterin; L-Malyl-CoA; 5,10-Methylenetetrahydromethanopterin; 5-Methyl-5,6,7,8-tetrahydromethanopterin; Coenzyme B; 5-Amino-6-(1-D-ribitylamino)uracil; Coenzyme M 7-mercaptoheptanoylthreonine-phosphate heterodisulfide; 3-Sulfopyruvate; D-arabino-Hex-3-ulose 6-phosphate; (2R)-O-Phospho-3-sulfolactate; (2R)-3-Sulfolactate; S-(Hydroxymethyl)glutathione; (R)-(Homo)2-citrate; 2-Oxopimelate; 2-Oxosuberate; 7-Oxoheptanoic acid; 7-Mercaptoheptanoic acid; 7-Mercaptoheptanoylthreonine; (-)-threo-Iso(homo)2-citrate; (R)-(Homo)3-citrate; (-)-threo-Iso(homo)3-citrate; 5-Methyl-H4SPT; Tetrahydrosarcinapterin; Coenzyme F420-3; Coenzyme F420-1; Coenzyme F420-0; 7,8-Didemethyl-8-hydroxy-5-deazariboflavin; (2S)-Lactyl-2-diphospho-5'-guanosine; (2S)-2-Phospholactate; cis-(Homo)2-aconitate; cis-(Homo)3-aconitate; gamma-Glutamyltyramine; (5-Formylfuran-3-yl)methyl phosphate; [5-(Aminomethyl)furan-3-yl]methyl phosphate; [5-(Aminomethyl)furan-3-yl]methyl diphosphate; (4-{4-[2-(gamma-L-Glutamylamino)ethyl]phenoxymethyl}furan-2-yl)methanamine; 5-Amino-5-(4-hydroxybenzyl)-6-(D-ribitylimino)-5,6-dihydrouracil; Dehydro coenzyme F420-0; Enolpyruvoyl-2-diphospho-5'-guanosine

## Modules complete in this genome
- Serine biosynthesis, glycerate-3P => serine (M00020)

## Related pathways
- Glycolysis / Gluconeogenesis; Pentose phosphate pathway; Glycine, serine and threonine metabolism; Lysine biosynthesis; Glyoxylate and dicarboxylate metabolism; Other carbon fixation pathways; Riboflavin metabolism; Folate biosynthesis; Nitrogen metabolism; Sulfur metabolism
